# External stimuli response > temperature > sensing and signalling

Organism: Elaeis guineensis
Source: MapMan bin assignment (PLAZA 5.0)

External stimuli response > temperature > sensing and signalling > temperature sensor protein (CNGC2) (4):
- p5.00_sc00118_p0033
- p5.00_sc00227_p0032
- p5.00_sc00215_p0014
- p5.00_sc00151_p0012

External stimuli response > temperature > sensing and signalling > temperature sensor protein (PHY-B) (1):
- p5.00_sc00007_p0250

External stimuli response > temperature > sensing and signalling > transcriptional coactivator (HEMERA) (2):
- p5.00_sc00396_p0003
- p5.00_sc00396_p0004

Identifier: 26.4.1
Parent bin: External stimuli response > temperature
Child terms with annotated genes: External stimuli response > temperature > sensing and signalling > temperature sensor protein (CNGC2) (4); External stimuli response > temperature > sensing and signalling > temperature sensor protein (PHY-B) (1); External stimuli response > temperature > sensing and signalling > transcriptional coactivator (HEMERA) (2)
